GMP biosynthesis in Tepidiphilus thermophilus

Class: Purine metabolism. Proteins placed by automatic annotation (unreviewed entries).

Sub-pathway: GMP from XMP (L-Gln route)
Step 1 of 1: GMP synthase (glutamine-hydrolyzing) (EC 6.3.5.2). Genes: guaA (Ga0061068_105154, A0A0K6IVV2)
  XMP + L-glutamine + ATP + H2O = GMP + L-glutamate + AMP + diphosphate + 2 H(+) [RHEA:11680]
